Alanine and aspartate metabolism in Lactobacillus hilgardii ATCC 8290
Subsystem of AGORA2 Lactobacillus hilgardii ATCC 8290, a genome-scale metabolic model of Lactobacillus hilgardii ATCC 8290, version 2.01. It holds 8 reactions and 14 genes.
Reactions are grouped by the subsystem they have in other AGORA2 strains.

reaction | equation | compartment | EC | gene rule | PMID
ALAR: Alanine Racemase | L-alanine ⇌ D-alanine | cytoplasm | 5.1.1.1 | 525327.3.2213.peg | -
ALAALA: D-alanine--D-alanine ligase (EC 6.3.2.4) | 2 D-alanine + ATP → ADP + D-Alanyl-D-alanine + H+ + phosphate | cytoplasm | 6.3.2.4 | 525327.3.peg.1172 | -
ARGSL: Argininosuccinate Lyase | N(omega)-(L-Arginino)succinate ⇌ L-arginine + Fumarate | cytoplasm | 4.3.2.1 | 525327.3.2322_26.peg or 525327.3.558_25.peg | -
ARGSS: Argininosuccinate Synthase | L-aspartate + ATP + L-citrulline → AMP + N(omega)-(L-Arginino)succinate + H+ + Diphosphate | cytoplasm | 6.3.4.5 | 525327.3.2321_23.peg | -
ASNS1: Asparagine Synthase (Glutamine-Hydrolysing) | L-aspartate + ATP + L-glutamine + H2O → AMP + L-asparagine + L-glutamate + H+ + Diphosphate | cytoplasm | 6.3.5.4 | 525327.3.965_11.peg | -
r0127: L-Asparagine Amidohydrolase / Cyanoamino Acid Metabolism / Nitrogen Metabolism Ec:3.5.1.1 Ec:3.5.1.38 | L-asparagine + H2O → L-aspartate + Ammonium | cytoplasm | 3.5.1.38 | 525327.3.1424_15.peg | -
ASPT: L-aspartase | L-aspartate → Fumarate + Ammonium | cytoplasm | 4.3.1.1 | 525327.3.peg.10 or 525327.3.peg.1086 or 525327.3.peg.1408 | -
ASPTA: Aspartate Transaminase | 2-Oxoglutarate + L-aspartate ⇌ L-glutamate + Oxaloacetate | cytoplasm | 2.6.1.1 | 525327.3.1356.peg or 525327.3.153.peg or 525327.3.167.peg or 525327.3.348.peg | -